Urea cycle in Uria aalge

Class: Nitrogen metabolism. Proteins placed by automatic annotation (unreviewed entries).

Sub-pathway: (N(omega)-L-arginino)succinate from L-aspartate and L-citrulline
Step 1 of 1: argininosuccinate synthase (EC 6.3.4.5). Genes: Ass1 (URIAAL_R00123, A0A7L3UBJ2)
  L-citrulline + L-aspartate + ATP = 2-(N(omega)-L-arginino)succinate + AMP + diphosphate + H(+) [RHEA:10932]
